Organism: Amycolatopsis vancoresmycina DSM 44592. Proteins placed by automatic annotation (unreviewed entries).

Member: enoyl-[acyl-carrier-protein] reductase (NADH) (EC 1.3.1.9). Genes: H480_44410 (R1FC42)
  a 2,3-saturated acyl-[ACP] + NAD(+) = a (2E)-enoyl-[ACP] + NADH + H(+) [RHEA:10240]

Pathway: mycolic acid biosynthesis (lipid metabolism) in Amycolatopsis vancoresmycina DSM 44592.
